External stimuli response > pathogen > defense mechanisms > pathogen polygalacturonase inhibitor (PGIP)
Lotus japonicus, MapMan bin assignment (MapMan store resource 543)

Identifier: 26.9.3.4
Parent bin: External stimuli response > pathogen > defense mechanisms

Genes assigned to this bin (2):
- lotjagi1g1v0724000
- lotjagi4g1v0028300
